Glycerophospholipid metabolism - Helianthus annuus (common sunflower)
KEGG pathway han00564
Organism: Helianthus annuus (common sunflower) (Eukaryotes > Plants > Eudicots > Daisy family)
The steps and any description are KEGG's general ones. This genome's genes are matched to them by orthology.
Class: Metabolism > Lipid metabolism

[Phosphatidylethanolamine (PE) biosynthesis, ethanolamine => PE (module M00092, complete in this genome)]
(1) Ethanolamine => Ethanolamine phosphate. ATP + Ethanolamine <=> ADP + Ethanolamine phosphate (R01468, EC 2.7.1.82). Catalysed by ethanolamine kinase: 110877338, 110940496; choline/ethanolamine kinase: 110863965, 110883832, 110942340.
(2) Ethanolamine phosphate => CDP-ethanolamine. CTP + Ethanolamine phosphate <=> Diphosphate + CDP-ethanolamine (R02038, EC 2.7.7.14). Catalysed by ethanolamine-phosphate cytidylyltransferase: 110884420, 110909990, 110928999, 110939813.
(3) CDP-ethanolamine => Phosphatidylethanolamine. CDP-ethanolamine + 1,2-Diacyl-sn-glycerol <=> CMP + Phosphatidylethanolamine (R02057, EC 2.7.8.1). Catalysed by ethanolaminephosphotransferase: 110889136, 110890672.

[Phosphatidylcholine (PC) biosynthesis, choline => PC (module M00090, partly present)]
(1) Choline => Choline phosphate. ATP + Choline <=> ADP + Choline phosphate (R01021, EC 2.7.1.32). Catalysed by choline/ethanolamine kinase: 110863965, 110883832, 110942340.
(2) Choline phosphate => CDP-choline. CTP + Choline phosphate <=> Diphosphate + CDP-choline (R01890, EC 2.7.7.15). Catalysed by choline-phosphate cytidylyltransferase: 110873040, 110908905, 110918147.
(3) CDP-choline => Phosphatidylcholine. Reaction R01321. No gene is listed for this step.

[Phosphatidylethanolamine (PE) biosynthesis, PA => PS => PE (module M00093, partly present)]
(1) Phosphatidate => CDP-diacylglycerol. CTP + Phosphatidate <=> Diphosphate + CDP-diacylglycerol (R01799, EC 2.7.7.41). Catalysed by phosphatidate cytidylyltransferase: 110864702, 110873609, 110910723, 110918509, 110937785, 110939590, 110942105.
(2) CDP-diacylglycerol => Phosphatidylserine. Reaction R01800. No gene is listed for this step.
(3) Phosphatidylserine => Phosphatidylethanolamine. Phosphatidylserine <=> Phosphatidylethanolamine + CO2 (R02055, EC 4.1.1.65). Catalysed by phosphatidylserine decarboxylase: 110890321, 110916300, 110928892.

[Further reactions]
Phosphatidyl-N-methylethanolamine => Phosphatidyl-N-dimethylethanolamine. S-Adenosyl-L-methionine + Phosphatidyl-N-methylethanolamine <=> S-Adenosyl-L-homocysteine + Phosphatidyl-N-dimethylethanolamine (R03424, EC 2.1.1.71). Catalysed by phosphatidyl-N-methylethanolamine N-methyltransferase: 110941605.
Phosphatidyl-N-dimethylethanolamine => Phosphatidylcholine. S-Adenosyl-L-methionine + Phosphatidyl-N-dimethylethanolamine <=> S-Adenosyl-L-homocysteine + Phosphatidylcholine (R01320, EC 2.1.1.71). Catalysed by phosphatidyl-N-methylethanolamine N-methyltransferase: 110941605.
Phosphatidylcholine => Phosphatidate. Phosphatidylcholine + H2O <=> Phosphatidate + Choline (R01310, EC 3.1.4.4). Catalysed by phospholipase D1/2: 110864357, 110864358, 110864715, 110864727, 110866976, 110868100, 110878503, 110884979, 110885693, 110886535, 110891510, 110893851, 110894046, 110897355, 110899414, 110900357, 110908042, 110917366, 110930268, 110931071, 110935648; phospholipase D3/4: 110865329.
Phosphatidate => 1,2-Diacyl-sn-glycerol. Phosphatidate + H2O <=> 1,2-Diacyl-sn-glycerol + Orthophosphate (R02239, EC 3.1.3.4). Catalysed by phosphatidate phosphatase LPIN: 110879450, 110880605, 110891213, 110908856, 110914598; diacylglycerol diphosphate phosphatase / phosphatidate phosphatase: 110867950, 110872028, 110889435, 110915095, 110917677, 110922221.
1,2-Diacyl-sn-glycerol => Phosphatidate. ATP + 1,2-Diacyl-sn-glycerol <=> ADP + Phosphatidate (R02240, EC 2.7.1.107). Catalysed by diacylglycerol kinase (ATP): 110869465, 110873652, 110883026, 110907920, 110917209, 110928835, 110940167, 110940490, 110941900, 110942040.
Phosphatidylcholine => Choline phosphate + 1,2-Diacyl-sn-glycerol. Phosphatidylcholine + H2O <=> 1,2-Diacyl-sn-glycerol + Choline phosphate (R01312, EC 3.1.4.3). Catalysed by phospholipase C: 110868982, 110877004, 110879922, 110879923, 110936625.
Phosphatidylcholine => 1-Acyl-sn-glycero-3-phosphocholine. Phosphatidylcholine + H2O <=> 1-Acyl-sn-glycero-3-phosphocholine + Fatty acid (R01315, EC 3.1.1.4). Catalysed by secretory phospholipase A2: 110908681, 110929010; TAG lipase / steryl ester hydrolase / phospholipase A2 / LPA acyltransferase: 110865336, 110866551, 110897983.
1-Acyl-sn-glycero-3-phosphocholine => Phosphatidylcholine. Acyl-CoA + 1-Acyl-sn-glycero-3-phosphocholine <=> CoA + Phosphatidylcholine (R01318, EC 2.3.1.23). Catalysed by lysophosphatidylcholine acyltransferase / lyso-PAF acetyltransferase: 110864723, 110879508, 110915451, 110917362, 110937710; lysophospholipid acyltransferase: 110899610, 110922258, 110925812.
Phosphatidylcholine => 2-Acyl-sn-glycero-3-phosphocholine. Phosphatidylcholine + H2O <=> 2-Acyl-sn-glycero-3-phosphocholine + Fatty acid (R01316, EC 3.1.1.32). Catalysed by phospholipase A1: 110918029, 110932651, 110932654, 110933352, 110944351, 110944370; phospholipase A1: 110873018, 110878610, 110912329.
sn-Glycero-3-phosphocholine => sn-Glycerol 3-phosphate + Choline. sn-Glycero-3-phosphocholine + H2O <=> Choline + sn-Glycerol 3-phosphate (R01030, EC 3.1.4.46). Catalysed by glycerophosphoryl diester phosphodiesterase: 110920839; glycerophosphodiester phosphodiesterase: 110868577, 110904141, 110911202, 110921337, 110926186.
sn-Glycerol 3-phosphate <=> Glycerone phosphate. sn-Glycerol 3-phosphate + NAD+ <=> Glycerone phosphate + NADH + H+ (R00842, EC 1.1.1.8). Catalysed by glycerol-3-phosphate dehydrogenase (NAD+): 110878373, 110890588, 110912773, 110937962.
1-Acyl-sn-glycerol 3-phosphate => Phosphatidate. Phosphatidate + CoA <=> 1-Acyl-sn-glycerol 3-phosphate + Acyl-CoA (R02241, EC 2.3.1.51). Catalysed by 1-acyl-sn-glycerol-3-phosphate acyltransferase: 110903942, 110912534; lysocardiolipin and lysophospholipid acyltransferase: 110879498, 110886059, 110926716; lysophospholipid acyltransferase: 110899610, 110922258, 110925812; lysophosphatidic acid acyltransferase / lysophosphatidylinositol acyltransferase: 110866626, 110868355, 110884714, 110897582; TAG lipase / steryl ester hydrolase / phospholipase A2 / LPA acyltransferase: 110865336, 110866551, 110897983.
sn-Glycerol 3-phosphate <=> Glycerone phosphate. sn-Glycerol 3-phosphate + FAD <=> Glycerone phosphate + FADH2 (R00848, EC 1.1.5.3). Catalysed by glycerol-3-phosphate dehydrogenase: 110872439, 110922752.
sn-Glycerol 3-phosphate => 1-Acyl-sn-glycerol 3-phosphate. sn-Glycerol 3-phosphate + Acyl-CoA <=> 1-Acyl-sn-glycerol 3-phosphate + CoA (R00851, EC 2.3.1.15). Catalysed by glycerol-3-phosphate O-acyltransferase: 110865002, 110899435, 110930224; glycerol-3-phosphate O-acyltransferase 3/4: 110890136, 110904838; glycerol-3-phosphate acyltransferase: 110864776, 110872609, 110884266, 110884267, 110885586, 110894893, 110900391, 110904530, 110909897, 110910049, 110911860, 110916194.
CDP-glycerol => sn-Glycerol 3-phosphate. CDP-glycerol + H2O <=> CMP + sn-Glycerol 3-phosphate (R00855, EC 3.6.1.16). Catalysed by manganese-dependent ADP-ribose/CDP-alcohol diphosphatase: 110879851, 110879853, 110879854.
Acyl-CoA + sn-Glycerol 3-phosphate => 2-Acyl-sn-glycerol 3-phosphate. sn-Glycerol 3-phosphate + Acyl-CoA <=> 2-Acyl-sn-glycerol 3-phosphate + CoA (R06872, EC 2.3.1.198). Catalysed by glycerol-3-phosphate acyltransferase: 110864776, 110872609, 110884266, 110884267, 110885586, 110894893, 110900391, 110904530, 110909897, 110910049, 110911860, 110916194.
Phosphatidylserine => 2-Acyl-sn-glycero-3-phosphoserine. Phosphatidylserine + H2O <=> 2-Acyl-sn-glycero-3-phosphoserine + Fatty acid (R04034, EC 3.1.1.32). Catalysed by phospholipase A1: 110918029, 110932651, 110932654, 110933352, 110944351, 110944370; phospholipase A1: 110873018, 110878610, 110912329.
2-Acyl-sn-glycero-3-phosphocholine => sn-Glycero-3-phosphocholine. 2-Acyl-sn-glycero-3-phosphocholine + H2O <=> sn-Glycero-3-phosphocholine + Fatty acid (R02747, EC 3.1.1.5). Catalysed by lysophospholipase II: 110865609, 110880076, 110885798, 110898529, 110909451, 110915291, 110915937, 110923923, 110935637, 110935672.
Phosphatidylethanolamine => Phosphatidate. Phosphatidylethanolamine + H2O <=> Ethanolamine + Phosphatidate (R02051, EC 3.1.4.4). Catalysed by phospholipase D1/2: 110864357, 110864358, 110864715, 110864727, 110866976, 110868100, 110878503, 110884979, 110885693, 110886535, 110891510, 110893851, 110894046, 110897355, 110899414, 110900357, 110908042, 110917366, 110930268, 110931071, 110935648; phospholipase D3/4: 110865329.
Phosphatidylethanolamine => Ethanolamine phosphate + 1,2-Diacyl-sn-glycerol. Phosphatidylethanolamine + H2O <=> 1,2-Diacyl-sn-glycerol + Ethanolamine phosphate (R02052, EC 3.1.4.3, 3.1.4.62). Catalysed by phospholipase C: 110868982, 110877004, 110879922, 110879923, 110936625; ceramide phosphoethanolamine synthase / phosphatidylethanolamine phospholipase C: 110865322, 110884966, 110937925.
Ethanolamine phosphate => N-Methylethanolamine phosphate. S-Adenosyl-L-methionine + Ethanolamine phosphate <=> S-Adenosyl-L-homocysteine + N-Methylethanolamine phosphate (R02037, EC 2.1.1.103). Catalysed by phosphoethanolamine N-methyltransferase: 110865567, 110908410.
N-Methylethanolamine phosphate => Phosphodimethylethanolamine. S-Adenosyl-L-methionine + N-Methylethanolamine phosphate <=> S-Adenosyl-L-homocysteine + Phosphodimethylethanolamine (R06868, EC 2.1.1.103). Catalysed by phosphoethanolamine N-methyltransferase: 110865567, 110908410.
Phosphodimethylethanolamine => Choline phosphate. S-Adenosyl-L-methionine + Phosphodimethylethanolamine <=> S-Adenosyl-L-homocysteine + Choline phosphate (R06869, EC 2.1.1.103). Catalysed by phosphoethanolamine N-methyltransferase: 110865567, 110908410.
Phosphatidylethanolamine => 1-Acyl-sn-glycero-3-phosphoethanolamine. Phosphatidylethanolamine + H2O <=> 1-Acyl-sn-glycero-3-phosphoethanolamine + Fatty acid (R02053, EC 3.1.1.4). Catalysed by secretory phospholipase A2: 110908681, 110929010; TAG lipase / steryl ester hydrolase / phospholipase A2 / LPA acyltransferase: 110865336, 110866551, 110897983.
sn-Glycero-3-phosphoethanolamine => Ethanolamine + sn-Glycerol 3-phosphate. sn-Glycero-3-phosphoethanolamine + H2O <=> Ethanolamine + sn-Glycerol 3-phosphate (R01470, EC 3.1.4.46). Catalysed by glycerophosphoryl diester phosphodiesterase: 110920839; glycerophosphodiester phosphodiesterase: 110868577, 110904141, 110911202, 110921337, 110926186.
1-Acyl-sn-glycero-3-phosphoethanolamine => Phosphatidylethanolamine. Phosphatidylethanolamine + CoA <=> 1-Acyl-sn-glycero-3-phosphoethanolamine + Acyl-CoA (R04480, EC 2.3.1.23). Catalysed by lysophospholipid acyltransferase: 110899610, 110922258, 110925812.
Phosphatidylethanolamine => 2-Acyl-sn-glycero-3-phosphoethanolamine. Phosphatidylethanolamine + H2O <=> 2-Acyl-sn-glycero-3-phosphoethanolamine + Fatty acid (R02054, EC 3.1.1.32). Catalysed by phospholipase A1: 110918029, 110932651, 110932654, 110933352, 110944351, 110944370; phospholipase A1: 110873018, 110878610, 110912329.
2-Acyl-sn-glycero-3-phosphoethanolamine => sn-Glycero-3-phosphoethanolamine. 2-Acyl-sn-glycero-3-phosphoethanolamine + H2O <=> Fatty acid + sn-Glycero-3-phosphoethanolamine (R03417, EC 3.1.1.5). Catalysed by lysophospholipase II: 110865609, 110880076, 110885798, 110898529, 110909451, 110915291, 110915937, 110923923, 110935637, 110935672.
Phosphatidylethanolamine => Phosphatidylserine. Phosphatidylethanolamine + L-Serine <=> Phosphatidylserine + Ethanolamine (R07376, EC 2.7.8.29). Catalysed by phosphatidylserine synthase 2: 110904860, 110921798.
CDP-diacylglycerol => Phosphatidylglycerophosphate. CDP-diacylglycerol + sn-Glycerol 3-phosphate <=> CMP + Phosphatidylglycerophosphate (R01801, EC 2.7.8.5). Catalysed by CDP-diacylglycerol---glycerol-3-phosphate 3-phosphatidyltransferase: 110872496, 110894948, 110904985.
Phosphatidylglycerophosphate => Phosphatidylglycerol. Phosphatidylglycerophosphate + H2O <=> Phosphatidylglycerol + Orthophosphate (R02029, EC 3.1.3.27). Catalysed by phosphatidylglycerophosphatase: 110894907, 110897347.
Phosphatidylglycerol => 1,2-Diacyl-sn-glycerol + 1,2-Diacyl-sn-glycerol. Phosphatidylglycerol + H2O <=> 1,2-Diacyl-sn-glycerol + sn-Glycerol 3-phosphate (R02027, EC 3.1.4.3). Catalysed by phospholipase C: 110868982, 110877004, 110879922, 110879923, 110936625.
CDP-diacylglycerol + Phosphatidylglycerol => Cardiolipin. Phosphatidylglycerol + CDP-diacylglycerol <=> Cardiolipin + CMP (R02030, EC 2.7.8.41). Catalysed by cardiolipin synthase (CMP-forming): 110944573.
Monolysocardiolipin => Cardiolipin. Acyl-CoA + Monolysocardiolipin <=> CoA + Cardiolipin (R09037, EC 2.3.1.-). Catalysed by monolysocardiolipin acyltransferase: 110878667; lysocardiolipin and lysophospholipid acyltransferase: 110879498, 110886059, 110926716.
CDP-diacylglycerol => 1-Phosphatidyl-D-myo-inositol. CDP-diacylglycerol + myo-Inositol <=> CMP + 1-Phosphatidyl-D-myo-inositol (R01802, EC 2.7.8.11). Catalysed by CDP-diacylglycerol--inositol 3-phosphatidyltransferase: 110885195, 110915709.
1-Acylglycerophosphoinositol => 1-Phosphatidyl-D-myo-inositol. Acyl-CoA + 1-Acylglycerophosphoinositol <=> CoA + 1-Phosphatidyl-D-myo-inositol (R09034, EC 2.3.1.-). Catalysed by lysocardiolipin and lysophospholipid acyltransferase: 110879498, 110886059, 110926716; lysophospholipid acyltransferase: 110899610, 110922258, 110925812; lysophosphatidic acid acyltransferase / lysophosphatidylinositol acyltransferase: 110866626, 110868355, 110884714, 110897582.
1-Acyl-sn-glycero-3-phosphoserine => Phosphatidylserine. Acyl-CoA + 1-Acyl-sn-glycero-3-phosphoserine <=> CoA + Phosphatidylserine (R09035, EC 2.3.1.-). Catalysed by lysophospholipid acyltransferase: 110899610, 110922258, 110925812.
1-Acyl-sn-glycero-3-phosphoglycerol => Phosphatidylglycerol. Acyl-CoA + 1-Acyl-sn-glycero-3-phosphoglycerol <=> CoA + Phosphatidylglycerol (R09036, EC 2.3.1.-). Catalysed by lysophosphatidylcholine acyltransferase / lyso-PAF acetyltransferase: 110864723, 110879508, 110915451, 110917362, 110937710; lysocardiolipin and lysophospholipid acyltransferase: 110879498, 110886059, 110926716; lysophospholipid acyltransferase: 110899610, 110922258, 110925812.
L-Serine => Ethanolamine. L-Serine <=> Ethanolamine + CO2 (R12757, EC 4.1.1.-). Catalysed by serine decarboxylase: 110884960.

[Compounds on the reference map, across all species]
Acyl-CoA; L-Serine; Acetaldehyde; sn-Glycerol 3-phosphate; Glycerone phosphate; Choline; Phosphatidylcholine; Ethanolamine; CDP-diacylglycerol; CDP-choline; Phosphatidylglycerol; Ethanolamine phosphate; Phosphatidylethanolamine; Phosphatidate; CDP-glycerol; CDP-ethanolamine; Choline phosphate; sn-Glycerol 1-phosphate; 1,2-Diacyl-sn-glycerol; sn-Glycero-3-phosphocholine; 1-Acyl-sn-glycerol 3-phosphate; 1-Phosphatidyl-D-myo-inositol; N-Methylethanolamine phosphate; sn-Glycero-3-phosphoethanolamine; Phosphatidyl-N-methylethanolamine; Acetylcholine; Phosphatidylserine; Acylglycerone phosphate; 1-Acylglycerophosphoinositol; L-Serine-phosphoethanolamine; Phosphatidylglycerophosphate; 2-Acyl-sn-glycerol 3-phosphate; 1-Acyl-sn-glycero-3-phosphocholine; 2-Acyl-sn-glycero-3-phosphocholine; Phosphatidyl-N-dimethylethanolamine; 1-Acyl-sn-glycero-3-phosphoethanolamine; 3-(O-Geranylgeranyl)-sn-glycerol 1-phosphate; 2,3-Bis-(O-geranylgeranyl)-sn-glycerol 1-phosphate; 2-Acyl-sn-glycero-3-phosphoethanolamine; 2-Acyl-sn-glycero-3-phosphoserine; Aminoacyl-phosphatidylglycerol; Cardiolipin; Triethanolamine; Diethanolamine; Phosphodimethylethanolamine; CDP-2,3-bis-(O-geranylgeranyl)-sn-glycerol; 1-Acyl-sn-glycero-3-phosphoserine; 1-Acyl-sn-glycero-3-phosphoglycerol; Monolysocardiolipin; Diacylglycerylhomoserine; Diacylglyceryl-N,N,N-trimethylhomoserine; 2,3-Bis-(O-geranylgeranyl)-sn-glycero-1-phospho-L-serine; 2,3-Bis-(O-phytanyl)-sn-glycerol 1-phosphate; Heptaprenylglyceryl phosphate; Heptaprenylglycerol; Diacetylheptaprenylglycerol

[Modules complete in this genome]
Phosphatidylethanolamine (PE) biosynthesis, ethanolamine => PE (M00092)

[Related pathways]
Glycolysis / Gluconeogenesis; Glycine, serine and threonine metabolism; Glycerolipid metabolism; Inositol phosphate metabolism; Glycosylphosphatidylinositol (GPI)-anchor biosynthesis; Ether lipid metabolism; Pyruvate metabolism
